AGORA2 Staphylococcus succinus subsp succinus DSM 14617: Phenylalanine metabolism
Organism: Staphylococcus succinus subsp succinus DSM 14617
10 reactions and 10 genes.

1. 3-deoxy-D-arabino-heptulosonate 7-phosphate synthetase, EC 4.1.2.15
   D-Erythrose 4-phosphate + Water + Phosphoenolpyruvate -> 2-Dehydro-3-deoxy-D-arabino-heptonate 7-phosphate + hydrogenphosphate  (cytosol)
   Genes: AA913_RS05830 and unknown genes

2. 3-dehydroquinate synthase, EC 4.2.3.4
   2-Dehydro-3-deoxy-D-arabino-heptonate 7-phosphate -> 3-Dehydroquinate + hydrogenphosphate  (cytosol)
   Genes: AA913_RS09245

3. 3-dehydroquinate dehydratase, irreversible, EC 4.2.1.10
   3-Dehydroquinate -> 3-Dehydroshikimate + Water  (cytosol)
   Genes: AA913_RS08570

4. shikimate dehydrogenase, EC 1.1.1.25
   3-Dehydroshikimate + proton + Nicotinamide adenine dinucleotide phosphate - reduced <-> Nicotinamide adenine dinucleotide phosphate + Shikimate  (cytosol)
   Genes: AA913_RS05145

5. shikimate kinase, EC 2.7.1.71
   ATP + Shikimate -> ADP + proton + Shikimate 5-phosphate  (cytosol)
   Genes: AA913_RS04860

6. 3-phosphoshikimate 1-carboxyvinyltransferase, EC 2.5.1.19
   Phosphoenolpyruvate + Shikimate 5-phosphate <-> 5-O-(1-Carboxyvinyl)-3-phosphoshikimate + hydrogenphosphate  (cytosol)
   Genes: AA913_RS09250

7. chorismate synthase, EC 4.2.3.5
   5-O-(1-Carboxyvinyl)-3-phosphoshikimate -> chorismate + hydrogenphosphate  (cytosol)
   Genes: AA913_RS04555

8. L-arogenate:2-oxoglutarate aminotransferase, EC 2.6.1.57
   L-Arogenate + Oxaloacetate <-> L-aspartate + Prephenate  (cytosol)
   Genes: AA913_RS08095

9. prephenate dehydratase, EC 4.2.1.51
   proton + Prephenate -> Carbon dioxide + Water + keto-phenylpyruvate  (cytosol)
   Genes: AA913_RS11990

10. Phenylalanine Transaminase, EC 2.6.1.1, 2.6.1.42, 2.6.1.5, 2.6.1.57, 2.6.1.58, 2.6.1.9
   2-Oxoglutarate + L-phenylalanine <-> L-glutamate + keto-phenylpyruvate  (cytosol)
   Genes: AA913_RS01345 and AA913_RS08095

Genes: AA913_RS04555, AA913_RS05830, AA913_RS09245, AA913_RS08570, AA913_RS08095, AA913_RS01345, AA913_RS11990, AA913_RS09250, AA913_RS05145, AA913_RS04860